A KEGG organism pathway
Organism: Dyadobacter chenwenxiniae (Prokaryotes > Bacteria > Bacteroidota > Dyadobacter)
The steps and any description are KEGG's general ones. This genome's genes are matched to them by orthology.

[Reactions]
* 3-[(3aS,4S,5R,7aS)-5-Hydroxy-7a-methyl-1-oxooctahydro-1H-inden-4-yl]-3-oxopropanoyl-CoA => Acetyl-CoA + (3aS,4S,5R,7aS)-5-Hydroxy-7a-methyl-1-oxooctahydro-1H-indene-4-carboxyl-CoA. 3-[(3aS,4S,5R,7aS)-5-Hydroxy-7a-methyl-1-oxooctahydro-1H-inden-4-yl]-3-oxopropanoyl-CoA + CoA <=> (3aS,4S,5R,7aS)-5-Hydroxy-7a-methyl-1-oxooctahydro-1H-indene-4-carboxyl-CoA + Acetyl-CoA (R13479, EC 2.3.1.16). Catalysed by acetyl-CoA acyltransferase: MUK70_24535.
* 9-Carboxy-6-methyl-3,7-dioxononanoyl-CoA => Acetyl-CoA + 7-Carboxy-4-methyl-5-oxoheptanoyl-CoA. 9-Carboxy-6-methyl-3,7-dioxononanoyl-CoA + CoA <=> 7-Carboxy-4-methyl-5-oxoheptanoyl-CoA + Acetyl-CoA (R13483, EC 2.3.1.16). Catalysed by acetyl-CoA acyltransferase: MUK70_24535.
* 3,24-Dioxocholest-4-en-26-oyl-CoA => Propanoyl-CoA + 3-Oxochol-4-en-24-oyl-CoA. 3,24-Dioxocholest-4-en-26-oyl-CoA + CoA <=> 3-Oxochol-4-en-24-oyl-CoA + Propanoyl-CoA (R13467, EC 2.3.1.16). Catalysed by acetyl-CoA acyltransferase: MUK70_24535.
* 3,22-Dioxochol-4-en-24-oyl-CoA => Acetyl-CoA + 3-Oxopregnene-20-carboxyl-CoA. 3,22-Dioxochol-4-en-24-oyl-CoA + CoA <=> 3-Oxopregnene-20-carboxyl-CoA + Acetyl-CoA (R13471, EC 2.3.1.16). Catalysed by acetyl-CoA acyltransferase: MUK70_24535.

This pathway is Steroid degradation - Dyadobacter chenwenxiniae.
KEGG pathway dcn00984
Class: Metabolism > Xenobiotics biodegradation and metabolism
